# Fructose and mannose metabolism - Elizabethkingia sp. 2-6
KEGG pathway elz00051
Organism: Elizabethkingia sp. 2-6 (Prokaryotes > Bacteria > Bacteroidota > Elizabethkingia)
Projected from a reference pathway through KEGG orthologs, so not all of it need apply to this organism.
Class: Metabolism > Carbohydrate metabolism

GDP-Man biosynthesis, Fru-6P => GDP-Man (module M01000, complete in this genome):
1. D-Fructose 6-phosphate <=> D-Mannose 6-phosphate. D-Mannose 6-phosphate <=> D-Fructose 6-phosphate (R00772, EC 5.3.1.8). Catalysed by mannose-6-phosphate isomerase: FCS00_08675.
2. D-Mannose 6-phosphate <=> D-Mannose 1-phosphate (R01818, EC 5.4.2.8). Catalysed by phosphomannomutase: glmM (FCS00_10630).
3. D-Mannose 1-phosphate => GDP-mannose. GTP + D-Mannose 1-phosphate <=> Diphosphate + GDP-mannose (R00885, EC 2.7.7.13). Catalysed by mannose-1-phosphate guanylyltransferase: FCS00_10065.

GDP-L-Fuc biosynthesis, GDP-Man => GDP-L-Fuc (module M01016, complete in this genome):
1. GDP-mannose => GDP-4-dehydro-6-deoxy-D-mannose. GDP-mannose <=> GDP-4-dehydro-6-deoxy-D-mannose + H2O (R00888, EC 4.2.1.47). Catalysed by GDPmannose 4,6-dehydratase: gmd (FCS00_14565).
2. GDP-4-dehydro-6-deoxy-D-mannose => GDP-L-fucose. GDP-L-fucose + NADP+ <=> GDP-4-dehydro-6-deoxy-D-mannose + NADPH + H+ (R05692, EC 1.1.1.271). Catalysed by GDP-L-fucose synthase: FCS00_14560.

Further reactions:
  D-Fructose => D-Fructose 6-phosphate. ATP + D-Fructose <=> ADP + D-Fructose 6-phosphate (R00760, EC 2.7.1.4). Catalysed by fructokinase: FCS00_09775.
  D-Fructose 6-phosphate => D-Fructose 1,6-bisphosphate. ATP + D-Fructose 6-phosphate <=> ADP + D-Fructose 1,6-bisphosphate (R00756, EC 2.7.1.11). Catalysed by 6-phosphofructokinase 1: pfkA (FCS00_07645).
  D-Fructose 1,6-bisphosphate => D-Fructose 6-phosphate. D-Fructose 1,6-bisphosphate + H2O <=> D-Fructose 6-phosphate + Orthophosphate (R00762, EC 3.1.3.11). Catalysed by fructose-1,6-bisphosphatase I: FCS00_15535.
  D-Fructose 1,6-bisphosphate <=> D-Glyceraldehyde 3-phosphate. D-Fructose 1,6-bisphosphate <=> Glycerone phosphate + D-Glyceraldehyde 3-phosphate (R01068, EC 4.1.2.13). Catalysed by fructose-bisphosphate aldolase, class II: fbaA (FCS00_11190); fructose-bisphosphate aldolase, class I: FCS00_02360.
  D-Glyceraldehyde 3-phosphate <=> Glycerone phosphate (R01015, EC 5.3.1.1). Catalysed by triosephosphate isomerase (TIM): FCS00_04480.
  D-Fructose 1-phosphate <=> Glycerone phosphate + D-Glyceraldehyde (R02568, EC 4.1.2.13). Catalysed by fructose-bisphosphate aldolase, class II: fbaA; fructose-bisphosphate aldolase, class I: FCS00_02360.
  2,4-Diketo-3-deoxy-L-fuconate => (S)-Lactate. 2,4-Diketo-3-deoxy-L-fuconate + H2O <=> (S)-Lactate + Pyruvate (R10691, EC 3.7.1.26). Catalysed by 2,4-didehydro-3-deoxy-L-rhamnonate hydrolase: FCS00_12920.
  D-Allose 6-phosphate <=> D-Allulose 6-phosphate (R09030, EC 5.3.1.6). Catalysed by ribose 5-phosphate isomerase B: rpiB (FCS00_10740).
  L-Fucono-1,5-lactone => L-Fuconate. L-Fucono-1,5-lactone + H2O <=> L-Fuconate (R10689, EC 3.1.1.120). Catalysed by L-fucono-1,5-lactonase: FCS00_12930.
  beta-L-Fucopyranose => L-Fucono-1,5-lactone. beta-L-Fucopyranose + NADP+ <=> L-Fucono-1,5-lactone + NADPH + H+ (R13105, EC 1.1.1.435). Catalysed by L-fucose dehydrogenase: FCS00_12935.
  Mannitol <=> D-Fructose. Mannitol + NAD+ <=> D-Fructose + NADH + H+ (R00868, EC 1.1.1.67). Catalysed by mannitol 2-dehydrogenase: FCS00_09760.

Compounds on the reference map, across all species:
D-Fructose 6-phosphate; D-Fructose; GDP-mannose; Glycerone phosphate; D-Glyceraldehyde 3-phosphate; D-Mannose; (S)-Lactate; L-Sorbose; alpha-D-Glucose; D-Mannose 6-phosphate; GDP-L-fucose; D-Fructose 1,6-bisphosphate; Mannitol; (S)-Lactaldehyde; Mannan; L-Rhamnose; D-Glyceraldehyde; D-Mannose 1-phosphate; D-Mannitol 1-phosphate; beta-D-Fructose 2,6-bisphosphate; D-Sorbitol; L-Rhamnulose; GDP-D-mannuronate; L-Fucose; D-Fructose 1-phosphate; Sorbitol 6-phosphate; L-Fuculose 1-phosphate; L-Rhamnulose 1-phosphate; GDP-4-dehydro-6-deoxy-D-mannose; Fructan; D-Allose; L-Fuconate; L-Fuculose; (Alginate)n; L-Rhamnonate; L-Rhamnofuranose; 1,4-beta-D-Mannan; Sorbose 1-phosphate; D-Allose 6-phosphate; GDP-6-deoxy-D-talose; L-Fucose 1-phosphate; L-Rhamnono-1,4-lactone; GDP-6-deoxy-D-mannose; beta-D-Fructose 2-phosphate; 2-Dehydro-3-deoxy-L-fuconate; 2-Dehydro-3-deoxy-L-rhamnonate; (beta-D-Mannuronate)n; Oligouronide with 4-deoxy-alpha-L-erythro-hex-4-enopyranuronosyl group; ADP-mannose; 2-(alpha-D-Mannosyl)-3-phosphoglycerate; 2-O-(alpha-D-Mannosyl)-D-glycerate; L-Fucono-1,5-lactone; D-Allulose 6-phosphate; 2,4-Diketo-3-deoxy-L-fuconate; beta-L-Fucopyranose

Modules complete in this genome:
  GDP-L-Fuc biosynthesis, GDP-Man => GDP-L-Fuc (M01016)
  GDP-Man biosynthesis, Fru-6P => GDP-Man (M01000)

Related pathways:
  Glycolysis / Gluconeogenesis; Galactose metabolism; Ascorbate and aldarate metabolism; Amino sugar and nucleotide sugar metabolism; Pyruvate metabolism
